A KEGG organism pathway
Organism: Dehalogenimonas etheniformans (Prokaryotes > Bacteria > Chloroflexota > Dehalogenimonas)
Genes are placed on KEGG's reference pathway by orthology. The organism may not use every step.
Only part of this genome's gene assignments is listed here.

Reactions:
  2,4-Diamino-6-nitrotoluene <=> 2,4-Diamino-6-hydroxylaminotoluene (R08034, EC 1.12.99.6, 1.2.7.1). Catalysed by pyruvate ferredoxin oxidoreductase alpha subunit: porA (HX448_05645); pyruvate ferredoxin oxidoreductase beta subunit: HX448_05650; pyruvate ferredoxin oxidoreductase delta subunit: HX448_05640; pyruvate ferredoxin oxidoreductase gamma subunit: HX448_05635; anaerobic carbon-monoxide dehydrogenase iron sulfur subunit: HX448_06930; hydrogenase small subunit: HX448_00345, HX448_00430.

This pathway is Nitrotoluene degradation - Dehalogenimonas etheniformans.
KEGG pathway deth00633
Class: Metabolism > Xenobiotics biodegradation and metabolism
